Phospholipid metabolism in Allomesorhizobium camelthorni

Class: Lipid metabolism. Proteins placed by automatic annotation (unreviewed entries).

Member: acyl phosphate:glycerol-3-phosphate acyltransferase (EC 2.3.1.275). Genes: plsY (G6N73_19030, A0A6G4WG81)
  an acyl phosphate + sn-glycerol 3-phosphate = a 1-acyl-sn-glycero-3-phosphate + phosphate [RHEA:34075]
Member: phosphate acyltransferase (EC 2.3.1.274). Genes: plsX (G6N73_19100, A0A6G4WF64)
  a fatty acyl-[ACP] + phosphate = an acyl phosphate + holo-[ACP] [RHEA:42292]
